Other Amino Acid Metabolism in Actinomadura formosensis NBRC 14204
Subsystem of EMBL GEMs Actinomadura formosensis NBRC 14204, a genome-scale metabolic model of Actinomadura formosensis NBRC 14204. It holds 3 reactions and 2 genes.
The model file names no subsystems; reactions are grouped by the subsystem or pathway that their identifiers have in BiGG, VMH, KEGG or MetaCyc, so a group may be only a fragment of its pathway.

- H2O + Acetamide -> Acetate + Ammonium in the cytosol. Amidase (EC 3.5.1.4), encoded by WP_067800540.1.
- Choline + NAD+ -> Betaine aldehyde + H+ + NADH in the cytosol. Choline dehydrogenase (EC 1.1.1.1), encoded by WP_067803103.1.
- L-Alanine + Reduced glutathione -> Cys-Gly + 5 L Glutamyl L alanine in the cytosol. G glutamyltransferase (EC 2.3.2.2), no gene assigned.